# Tryptophan metabolism - Microcystis ichthyoblabe
KEGG pathway micd00380
Organism: Microcystis ichthyoblabe (Prokaryotes > Bacteria > Cyanobacteriota > Microcystis)
Projected from a reference pathway through KEGG orthologs, so not all of it need apply to this organism.
Only part of this genome's gene assignments is listed here.
Class: Metabolism > Amino acid metabolism

[Reactions]
- 2-Oxoadipate => Glutaryl-CoA. 2-Oxoadipate + CoA + NAD+ <=> Glutaryl-CoA + CO2 + NADH + H+ (R01933, EC 1.2.1.-). Catalysed by dihydrolipoyl dehydrogenase: lpdA (ACQY1Y_12635).
- Acetoacetyl-CoA => Acetyl-CoA. 2 Acetyl-CoA <=> CoA + Acetoacetyl-CoA (R00238, EC 2.3.1.9). Catalysed by acetyl-CoA C-acetyltransferase: phaA (ACQY1Y_18360).
